# RNA biosynthesis > RNA polymerase II-dependent transcription > transcription co-activation > TFIId complex > component SPT3/TAF13

Organism: Brassica oleracea
Source: MapMan bin assignment (PLAZA 5.0)

Genes assigned to this bin (2):
- BolC8t46821H
- BolC5t28917H

Identifier: 15.3.4.2.8
Parent bin: RNA biosynthesis > RNA polymerase II-dependent transcription > transcription co-activation > TFIId complex
